A KEGG organism pathway
Organism: Neisseria dentiae (Prokaryotes > Bacteria > Betaproteobacteria > Neisseria)
Genes are placed on KEGG's reference pathway by orthology. The organism may not use every step.

[Reactions]
- UDP-N-acetyl-alpha-D-glucosamine => UDP-N-acetyl-3-(1-carboxyvinyl)-D-glucosamine. Phosphoenolpyruvate + UDP-N-acetyl-alpha-D-glucosamine <=> UDP-N-acetyl-3-(1-carboxyvinyl)-D-glucosamine + Orthophosphate (R00660, EC 2.5.1.7). Catalysed by UDP-N-acetylglucosamine 1-carboxyvinyltransferase: murA (H3L92_11295).
- UDP-N-acetyl-3-(1-carboxyvinyl)-D-glucosamine => UDP-N-acetylmuramate. UDP-N-acetylmuramate + NAD+ <=> UDP-N-acetyl-3-(1-carboxyvinyl)-D-glucosamine + NADH + H+ (R03191, EC 1.3.1.98). Catalysed by UDP-N-acetylmuramate dehydrogenase: murB (H3L92_05290).
- UDP-N-acetylmuramate => UDP-N-acetylmuramoyl-L-alanine. ATP + UDP-N-acetylmuramate + L-Alanine <=> ADP + Orthophosphate + UDP-N-acetylmuramoyl-L-alanine (R03193, EC 6.3.2.8). Catalysed by UDP-N-acetylmuramate--alanine ligase: H3L92_11080.
- UDP-N-acetylmuramoyl-L-alanine => UDP-N-acetylmuramoyl-L-alanyl-D-glutamate. ATP + UDP-N-acetylmuramoyl-L-alanine + D-Glutamate <=> ADP + Orthophosphate + UDP-N-acetylmuramoyl-L-alanyl-D-glutamate (R02783, EC 6.3.2.9). Catalysed by UDP-N-acetylmuramoylalanine--D-glutamate ligase: H3L92_11095.
- UDP-N-acetylmuramoyl-L-alanyl-gamma-D-glutamyl-L-lysine + D-Alanyl-D-alanine => UDPMurNAc(oyl-L-Ala-D-gamma-Glu-L-Lys-D-Ala-D-Ala). ATP + UDP-N-acetylmuramoyl-L-alanyl-gamma-D-glutamyl-L-lysine + D-Alanyl-D-alanine <=> ADP + Orthophosphate + UDPMurNAc(oyl-L-Ala-D-gamma-Glu-L-Lys-D-Ala-D-Ala) (R04573, EC 6.3.2.10). Catalysed by UDP-N-acetylmuramoyl-tripeptide--D-alanyl-D-alanine ligase: H3L92_11115.
- UDPMurNAc(oyl-L-Ala-D-gamma-Glu-L-Lys-D-Ala-D-Ala) + di-trans,poly-cis-Undecaprenyl phosphate => MurAc(oyl-L-Ala-D-gamma-Glu-L-Lys-D-Ala-D-Ala)-diphospho-undecaprenol. UDPMurNAc(oyl-L-Ala-D-gamma-Glu-L-Lys-D-Ala-D-Ala) + di-trans,poly-cis-Undecaprenyl phosphate <=> UMP + MurAc(oyl-L-Ala-D-gamma-Glu-L-Lys-D-Ala-D-Ala)-diphospho-undecaprenol (R05629, EC 2.7.8.13). Catalysed by phospho-N-acetylmuramoyl-pentapeptide-transferase: H3L92_11110.
- MurAc(oyl-L-Ala-D-gamma-Glu-L-Lys-D-Ala-D-Ala)-diphospho-undecaprenol => Undecaprenyl-diphospho-N-acetylmuramoyl-(N-acetylglucosamine)-L-alanyl-gamma-D-glutamyl-L-lysyl-D-alanyl-D-alanine. MurAc(oyl-L-Ala-D-gamma-Glu-L-Lys-D-Ala-D-Ala)-diphospho-undecaprenol + UDP-N-acetyl-alpha-D-glucosamine <=> Undecaprenyl-diphospho-N-acetylmuramoyl-(N-acetylglucosamine)-L-alanyl-gamma-D-glutamyl-L-lysyl-D-alanyl-D-alanine + UDP (R05662, EC 2.4.1.227). Catalysed by UDP-N-acetylglucosamine--N-acetylmuramyl-(pentapeptide) pyrophosphoryl-undecaprenol N-acetylglucosamine transferase: murG (H3L92_11085).
- UDP-N-acetylmuramoyl-L-alanyl-D-glutamate => UDP-N-acetylmuramoyl-L-alanyl-gamma-D-glutamyl-meso-2,6-diaminopimelate. ATP + UDP-N-acetylmuramoyl-L-alanyl-D-glutamate + meso-2,6-Diaminoheptanedioate <=> ADP + Orthophosphate + UDP-N-acetylmuramoyl-L-alanyl-gamma-D-glutamyl-meso-2,6-diaminopimelate (R02788, EC 6.3.2.13). Catalysed by UDP-N-acetylmuramoyl-L-alanyl-D-glutamate--2,6-diaminopimelate ligase: H3L92_11135.
- UDP-N-acetylmuramoyl-L-alanyl-gamma-D-glutamyl-meso-2,6-diaminopimelate + D-Alanyl-D-alanine => UDP-N-acetylmuramoyl-L-alanyl-D-glutamyl-6-carboxy-L-lysyl-D-alanyl-D-alanine. ATP + UDP-N-acetylmuramoyl-L-alanyl-gamma-D-glutamyl-meso-2,6-diaminopimelate + D-Alanyl-D-alanine <=> ADP + Orthophosphate + UDP-N-acetylmuramoyl-L-alanyl-D-glutamyl-6-carboxy-L-lysyl-D-alanyl-D-alanine (R04617, EC 6.3.2.10). Catalysed by UDP-N-acetylmuramoyl-tripeptide--D-alanyl-D-alanine ligase: H3L92_11115.
- UDP-N-acetylmuramoyl-L-alanyl-D-glutamyl-6-carboxy-L-lysyl-D-alanyl-D-alanine + di-trans,poly-cis-Undecaprenyl phosphate => Undecaprenyl-diphospho-N-acetylmuramoyl-L-alanyl-D-glutamyl-meso-2,6-diaminopimeloyl-D-alanyl-D-alanine. UDP-N-acetylmuramoyl-L-alanyl-D-glutamyl-6-carboxy-L-lysyl-D-alanyl-D-alanine + di-trans,poly-cis-Undecaprenyl phosphate <=> UMP + Undecaprenyl-diphospho-N-acetylmuramoyl-L-alanyl-D-glutamyl-meso-2,6-diaminopimeloyl-D-alanyl-D-alanine (R05630, EC 2.7.8.13). Catalysed by phospho-N-acetylmuramoyl-pentapeptide-transferase: H3L92_11110.
- Undecaprenyl-diphospho-N-acetylmuramoyl-L-alanyl-D-glutamyl-meso-2,6-diaminopimeloyl-D-alanyl-D-alanine => Undecaprenyl-diphospho-N-acetylmuramoyl-(N-acetylglucosamine)-L-alanyl-D-glutamyl-meso-2,6-diaminopimeloyl-D-alanyl-D-alanine. Undecaprenyl-diphospho-N-acetylmuramoyl-L-alanyl-D-glutamyl-meso-2,6-diaminopimeloyl-D-alanyl-D-alanine + UDP-N-acetyl-alpha-D-glucosamine <=> Undecaprenyl-diphospho-N-acetylmuramoyl-(N-acetylglucosamine)-L-alanyl-D-glutamyl-meso-2,6-diaminopimeloyl-D-alanyl-D-alanine + UDP (R05032, EC 2.4.1.227). Catalysed by UDP-N-acetylglucosamine--N-acetylmuramyl-(pentapeptide) pyrophosphoryl-undecaprenol N-acetylglucosamine transferase: murG.
- UDP-N-acetyl-3-(1-carboxyvinyl)-D-glucosamine => UDP-N-acetylmuramate. UDP-N-acetylmuramate + NADP+ <=> UDP-N-acetyl-3-(1-carboxyvinyl)-D-glucosamine + NADPH + H+ (R03192, EC 1.3.1.98). Catalysed by UDP-N-acetylmuramate dehydrogenase: murB.
- D-Alanine <=> D-Alanyl-D-alanine. ATP + 2 D-Alanine <=> ADP + Orthophosphate + D-Alanyl-D-alanine (R01150, EC 6.3.2.4). Catalysed by D-alanine-D-alanine ligase: H3L92_11075.
- trans,trans-Farnesyl diphosphate => di-trans,poly-cis-Undecaprenyl diphosphate. trans,trans-Farnesyl diphosphate + 8 Isopentenyl diphosphate <=> di-trans,poly-cis-Undecaprenyl diphosphate + 8 Diphosphate (R06447, EC 2.5.1.31). Catalysed by undecaprenyl diphosphate synthase: H3L92_11890.
- di-trans,poly-cis-Undecaprenyl diphosphate => di-trans,poly-cis-Undecaprenyl phosphate. di-trans,poly-cis-Undecaprenyl diphosphate + H2O <=> di-trans,poly-cis-Undecaprenyl phosphate + Orthophosphate (R05627, EC 3.6.1.27). Catalysed by undecaprenyl-diphosphatase: H3L92_01480.

[Other genes on the map]
- mtgA (H3L92_10315): monofunctional biosynthetic peptidoglycan transglycosylase [K03814; EC 2.4.99.28]
- H3L92_09935: penicillin-binding protein 1A [K05366; EC 2.4.99.28, 3.4.16.4]
- ftsW (H3L92_11090): putative lipid II flippase FtsW [K03588; EC 2.4.99.28]
- rodA (H3L92_05425): rod shape-determining protein RodA [K05837; EC 2.4.99.28]
- mrdA (H3L92_05420): penicillin-binding protein 2 [K05515; EC 3.4.16.4]
- H3L92_11140: penicillin-binding protein 2 [K03587; EC 3.4.16.4]
- H3L92_07400: D-alanyl-D-alanine carboxypeptidase [K07258; EC 3.4.16.4]

Name of this pathway: Peptidoglycan biosynthesis - Neisseria dentiae
KEGG pathway ndn00550
Class: Metabolism > Glycan biosynthesis and metabolism
